Pathway: O-Antigen nucleotide sugar biosynthesis - Stutzerimonas balearica
KEGG pathway pbm00541
Organism: Stutzerimonas balearica (Prokaryotes > Bacteria > other Gammaproteobacteria > Stutzerimonas)
The steps and any description are KEGG's general ones. This genome's genes are matched to them by orthology.
Class: Metabolism > Glycan biosynthesis and metabolism

The O-antigen is a repetitive glycan polymer with a repeat unit of two to six sugar residues, and comprises the outermost and immunogenic domain of the lipopolysaccharide (map00540). Most of the sugar residues are derived from nucleotide sugars and the genes for their biosynthesis seem to be well conserved among Gram-negative bacterial species. They include UDP-sugars synthesized from Glc-1P via UDP-Glc or from GlcNAc-1P via UDP-GlcNAc, GDP-sugars synthesized from Fru-6P via GDP-Man, and dTDP-sugars and CDP-sugars synthesized from Glc-1P via dTDP-Glc and CDP-Glc, respectively. CMP-sugars are also synthesized from UDP-GlcNAc. The O-antigen nucleotide sugar biosynthesis genes often form gene clusters with glycosyltransferase genes and other processing genes such as for translocation and polymerization.

dTDP-L-Rha biosynthesis, Glc-1P => dTDP-L-Rha (module M00793, complete in this genome):
(1) D-Glucose 1-phosphate => dTDP-glucose. dTTP + D-Glucose 1-phosphate <=> Diphosphate + dTDP-glucose (R02328, EC 2.7.7.24). Catalysed by glucose-1-phosphate thymidylyltransferase: CL52_20170.
(2) dTDP-glucose => dTDP-4-oxo-6-deoxy-D-glucose. dTDP-glucose <=> dTDP-4-oxo-6-deoxy-D-glucose + H2O (R06513, EC 4.2.1.46). Catalysed by dTDP-glucose 4,6-dehydratase: CL52_20165.
(3) dTDP-4-oxo-6-deoxy-D-glucose <=> dTDP-4-dehydro-beta-L-rhamnose (R06514, EC 5.1.3.13). Catalysed by dTDP-4-dehydrorhamnose 3,5-epimerase: CL52_20175.
(4) dTDP-4-dehydro-beta-L-rhamnose => dTDP-L-rhamnose. dTDP-L-rhamnose + NADP+ <=> dTDP-4-dehydro-beta-L-rhamnose + NADPH + H+ (R02777, EC 1.1.1.133). Catalysed by dTDP-4-dehydrorhamnose reductase: CL52_04620, CL52_20180, CL52_17540.

GDP-6-deoxy-Tal biosynthesis, GDP-Man => GDP-6-deoxy-Tal (module M01019, complete in this genome):
(1) GDP-mannose => GDP-4-dehydro-6-deoxy-D-mannose. GDP-mannose <=> GDP-4-dehydro-6-deoxy-D-mannose + H2O (R00888, EC 4.2.1.47). Catalysed by GDPmannose 4,6-dehydratase: CL52_10715.
(2) GDP-4-dehydro-6-deoxy-D-mannose => GDP-6-deoxy-D-talose. GDP-6-deoxy-D-talose + NAD+ <=> GDP-4-dehydro-6-deoxy-D-mannose + NADH + H+ (R03396, EC 1.1.1.135). Catalysed by GDP-6-deoxy-D-talose 4-dehydrogenase: CL52_10710. Alternatively: GDP-6-deoxy-D-talose + NADP+ <=> GDP-4-dehydro-6-deoxy-D-mannose + NADPH + H+ (R03398, EC 1.1.1.135). Catalysed by GDP-6-deoxy-D-talose 4-dehydrogenase: CL52_10710.

Further reactions:
  UDP-N-acetyl-alpha-D-glucosamine => UDP-2-acetamido-4-dehydro-2,6-dideoxyglucose. UDP-N-acetyl-alpha-D-glucosamine <=> UDP-2-acetamido-4-dehydro-2,6-dideoxyglucose + H2O (R10266, EC 4.2.1.135). Catalysed by UDP-N-acetylglucosamine 4,6-dehydratase: CL52_10685.
  CDP-4-dehydro-6-deoxy-D-glucose => CDP-4-dehydro-3,6-dideoxy-D-glucose. CDP-4-dehydro-3,6-dideoxy-D-glucose + NAD+ + H2O <=> CDP-4-dehydro-6-deoxy-D-glucose + NADH + H+ (R03391, EC 1.17.1.1). Catalysed by CDP-4-dehydro-6-deoxyglucose reductase, E3: CL52_02560.
  CDP-4-dehydro-6-deoxy-D-glucose => CDP-4-dehydro-3,6-dideoxy-D-glucose. CDP-4-dehydro-3,6-dideoxy-D-glucose + NADP+ + H2O <=> CDP-4-dehydro-6-deoxy-D-glucose + NADPH + H+ (R03392, EC 1.17.1.1). Catalysed by CDP-4-dehydro-6-deoxyglucose reductase, E3: CL52_02560.
  D-Mannose 1-phosphate <=> GDP-mannose. GTP + D-Mannose 1-phosphate <=> Diphosphate + GDP-mannose (R00885, EC 2.7.7.13). Catalysed by mannose-1-phosphate guanylyltransferase / mannose-6-phosphate isomerase: CL52_15570, cpsB (CL52_10740).
  D-Glucose 1-phosphate <=> UDP-glucose. UTP + D-Glucose 1-phosphate <=> Diphosphate + UDP-glucose (R00289, EC 2.7.7.9). Catalysed by UTP--glucose-1-phosphate uridylyltransferase: CL52_09030.
  N-Acetyl-alpha-D-glucosamine 1-phosphate => UDP-N-acetyl-alpha-D-glucosamine. UTP + N-Acetyl-alpha-D-glucosamine 1-phosphate <=> Diphosphate + UDP-N-acetyl-alpha-D-glucosamine (R00416, EC 2.7.7.23). Catalysed by bifunctional UDP-N-acetylglucosamine pyrophosphorylase / glucosamine-1-phosphate N-acetyltransferase: glmU (CL52_20550).

Other genes on the map:
  CL52_00270: UDP-glucose 4-epimerase [K01784; EC 5.1.3.2]
  CL52_00280: UDP-galactopyranose mutase [K01854; EC 5.4.99.9]
  CL52_10745: phosphomannomutase [K01840; EC 5.4.2.8]

Compounds on the reference map, across all species:
UDP-glucose; UDP-N-acetyl-alpha-D-glucosamine; UDP-alpha-D-galactose; D-Fructose 6-phosphate; GDP-mannose; D-Glucose 1-phosphate; CMP-N-acetylneuraminate; UDP-glucuronate; UDP-N-acetyl-D-galactosamine; N-Acetylneuraminate; D-Mannose 6-phosphate; GDP-L-fucose; CDP-glucose; UDP-D-galacturonate; D-Mannose 1-phosphate; N-Acetyl-D-mannosamine; dTDP-4-dehydro-beta-L-rhamnose; dTDP-glucose; UDP-N-acetyl-D-mannosamine; CDP-4-dehydro-6-deoxy-D-glucose; GDP-4-dehydro-6-deoxy-D-mannose; CDP-abequose; UDP-L-iduronate; GDP-6-deoxy-D-talose; GDP-6-deoxy-D-mannose; dTDP-6-deoxy-beta-L-talose; dTDP-L-rhamnose; CDP-3,6-dideoxy-D-glucose; CDP-3,6-dideoxy-D-mannose; UDP-alpha-D-galactofuranose; dTDP-4-amino-4,6-dideoxy-D-glucose; CDP-4-dehydro-3,6-dideoxy-D-glucose; dTDP-4-amino-4,6-dideoxy-D-galactose; N-Acetyl-alpha-D-glucosamine 1-phosphate; UDP-N-acetyl-2-amino-2-deoxy-D-glucuronate; UDP-2-acetamido-4-dehydro-2,6-dideoxyglucose; UDP-2-acetamido-4-amino-2,4,6-trideoxy-alpha-D-glucose; dTDP-4-acetamido-4,6-dideoxy-D-glucose; UDP-N-acetyl-D-mannosaminouronate; dTDP-D-fucose; dTDP-4-oxo-6-deoxy-D-glucose; dTDP-3-oxo-6-deoxy-D-glucose; dTDP-3-amino-3,6-dideoxy-D-glucose; UDP-N-acetyl-D-galactosaminuronic acid; CDP-4-dehydro-3,6-dideoxy-D-glucose epimer; CDP-ascarylose; UDP-2,3-diacetamido-2,3-dideoxy-alpha-D-glucuronate; UDP-2,3-diacetamido-2,3-dideoxy-alpha-D-mannuronate; UDP-2-acetamido-2,6-dideoxy-beta-L-arabino-hexos-4-ulose; dTDP-3-amino-3,6-dideoxy-alpha-D-galactopyranose; dTDP-3-dehydro-6-deoxy-alpha-D-galactopyranose; UDP-4-amino-4,6-dideoxy-N-acetyl-beta-L-altrosamine; UDP-2,4-bis(acetamido)-2,4,6-trideoxy-beta-L-altropyranose; 2,4-Bis(acetamido)-2,4,6-trideoxy-beta-L-altropyranose; Pseudaminic acid; CMP-pseudaminic acid; dTDP-3-acetamido-3,6-dideoxy-alpha-D-galactopyranose; UDP-2-acetamido-3-amino-2,3-dideoxy-alpha-D-glucuronate; UDP-2-acetamido-2-deoxy-alpha-D-ribo-hex-3-uluronate; dTDP-4-acetamido-4,6-dideoxy-alpha-D-galactose; GDP-4-dehydro-3,6-dideoxy-alpha-D-mannose; GDP-beta-L-colitose; GDP-4-amino-4,6-dideoxy-alpha-D-mannose; GDP-4-acetamido-4,6-dideoxy-alpha-D-mannose; dTDP-alpha-D-fucofuranose; UDP-2-acetamido-2,6-dideoxy-beta-L-talose; UDP-2-acetamido-2,6-dideoxy-beta-L-lyxo-4-hexulose; UDP-N-acetyl-beta-L-fucosamine; UDP-2-acetamido-2-deoxy-alpha-D-galacturonamide; UDP-2,3-dideoxy-2-acetamido-3-acetamidino-alpha-D-mannuronic acid; UDP-2-acetamido-4-(D-alanylamino)-2,4,6-trideoxy-alpha-D-glucopyranose; UDP-2-acetamido-4-(D-alanylamino)-2,4,6-trideoxy-alpha-D-mannopyranose; 2-Acetamido-4-(D-alanylamino)-2,4,6-trideoxy-D-mannopyranose; 5-N-Acetyl-7-N-(D-alanyl)-legionaminic acid; CMP-5-N-acetyl-7-N-(D-alanyl)-legionaminic acid; UDP-2,4-diacetamido-2,4,6-trideoxy-beta-L-idose; UDP-2,4-diacetamido-2,4,6-trideoxy-beta-L-gulose; 2,4-Diacetamido-2,4,6-trideoxy-beta-L-gulose; 5,7-Diacetamido-3,5,7,9-tetradeoxy-L-glycero-D-galacto-non-2-ulosonic acid; CMP-5,7-diacetamido-3,5,7,9-tetradeoxy-L-glycero-D-galacto-non-2-ulosonic acid; dTDP-3-acetamido-3,6-dideoxy-alpha-D-glucose; UDP-2-acetamido-2,6-dideoxy-beta-L-mannose; UDP-2-acetamido-2,6-dideoxy-beta-L-glucose; UDP-2-acetamido-2,6-dideoxy-alpha-D-galactose; UDP-2-acetamido-2,6-dideoxy-alpha-D-glucose; UDP-2,6-dideoxy-2-acetamidino-beta-L-galactose; UDP-4-amino-4,6-dideoxy-N-acetyl-beta-L-idosamine; GDP-N-formyl-alpha-D-perosamine; UDP-2-acetamido-4-amino-2,4,6-trideoxy-D-galactose; UDP-2-acetamido-2-deoxy-L-altruronic acid

Modules complete in this genome:
  CMP-KDO biosynthesis, ribulose-5P => CMP-KDO (M00063)
  dTDP-L-Rha biosynthesis, Glc-1P => dTDP-L-Rha (M00793)
  GDP-6-deoxy-Tal biosynthesis, GDP-Man => GDP-6-deoxy-Tal (M01019)

Related pathways:
  Amino sugar and nucleotide sugar metabolism
